L-methionine biosynthesis via salvage pathway in Brachionus plicatilis

Class: Amino-acid biosynthesis. Proteins placed by automatic annotation (unreviewed entries).

Sub-pathway: S-methyl-5-thio-alpha-D-ribose 1-phosphate from S-methyl-5'-thioadenosine (phosphorylase route)
Step 1 of 1: S-methyl-5'-thioadenosine phosphorylase (EC 2.4.2.28). Genes: BpHYR1_020526 (A0A3M7S7Q7)
  S-methyl-5'-thioadenosine + phosphate = 5-(methylsulfanyl)-alpha-D-ribose 1-phosphate + adenine [RHEA:11852]

Sub-pathway: L-methionine from S-methyl-5-thio-alpha-D-ribose 1-phosphate
Step 2 of 6: methylthioribulose 1-phosphate dehydratase (EC 4.2.1.109). Genes: BpHYR1_003721 (A0A3M7QTY2)
  5-(methylsulfanyl)-D-ribulose 1-phosphate = 5-methylsulfanyl-2,3-dioxopentyl phosphate + H2O [RHEA:15549]
Step 3 of 6: acireductone synthase (EC 3.1.3.77). Genes: BpHYR1_026113 (A0A3M7T7K4)
  5-methylsulfanyl-2,3-dioxopentyl phosphate + H2O = 1,2-dihydroxy-5-(methylsulfanyl)pent-1-en-3-one + phosphate [RHEA:21700]
